# Porphyrin metabolism - Ostrea edulis (European flat oyster)
KEGG pathway oed00860
Organism: Ostrea edulis (European flat oyster) (Eukaryotes > Animals > other Protostomes > Mollusks)
Genes are placed on KEGG's reference pathway by orthology. The organism may not use every step.
Class: Metabolism > Metabolism of cofactors and vitamins

[Heme biosynthesis, plants and bacteria, glutamate => heme (module M00121, partly present)]
(1) L-Glutamate => L-Glutamyl-tRNA(Glu). tRNA(Glu) + L-Glutamate + ATP <=> L-Glutamyl-tRNA(Glu) + Diphosphate + AMP (R05578, EC 6.1.1.17). Catalysed by glutamyl-tRNA synthetase: 125658917; bifunctional glutamyl/prolyl-tRNA synthetase: 125650346.
(2) L-Glutamyl-tRNA(Glu) => (S)-4-Amino-5-oxopentanoate. Reaction R04109. No gene is listed for this step.
(3) (S)-4-Amino-5-oxopentanoate => 5-Aminolevulinate. Reaction R02272. No gene is listed for this step.
(4) 5-Aminolevulinate => Porphobilinogen. 2 5-Aminolevulinate <=> Porphobilinogen + 2 H2O (R00036, EC 4.2.1.24). Catalysed by porphobilinogen synthase: 125678535.
(5) Porphobilinogen => Hydroxymethylbilane. 4 Porphobilinogen + H2O <=> Hydroxymethylbilane + 4 Ammonia (R00084, EC 2.5.1.61). Catalysed by hydroxymethylbilane synthase: 125665713, 125681187.
(6) Hydroxymethylbilane => Uroporphyrinogen III. Hydroxymethylbilane <=> Uroporphyrinogen III + H2O (R03165, EC 4.2.1.75). Catalysed by uroporphyrinogen-III synthase: 125657765.
(7) Uroporphyrinogen III => Coproporphyrinogen III. Reaction R03197. No gene is listed for this step.
(8) Coproporphyrinogen III => Protoporphyrinogen IX. Coproporphyrinogen III + Oxygen <=> Protoporphyrinogen IX + 2 CO2 + 2 H2O (R03220, EC 1.3.3.3). Catalysed by coproporphyrinogen III oxidase: 125675555.
(9) Protoporphyrinogen IX => Protoporphyrin. Protoporphyrinogen IX + 3 Oxygen <=> Protoporphyrin + 3 Hydrogen peroxide (R03222, EC 1.3.3.4). Catalysed by protoporphyrinogen/coproporphyrinogen III oxidase: 125659196.
(10) Protoporphyrin => Heme. Protoporphyrin + Fe2+ <=> Heme + 2 H+ (R00310, EC 4.98.1.1). Catalysed by protoporphyrin/coproporphyrin ferrochelatase: 125662127.

[Heme biosynthesis, bacteria, glutamyl-tRNA => coproporphyrin III => heme (module M00926, partly present)]
(1) L-Glutamyl-tRNA(Glu) => (S)-4-Amino-5-oxopentanoate. Reaction R04109. No gene is listed for this step.
(2) (S)-4-Amino-5-oxopentanoate => 5-Aminolevulinate. Reaction R02272. No gene is listed for this step.
(3) 5-Aminolevulinate => Porphobilinogen. Reaction R00036 (125678535), as in step 4 of module M00121.
(4) Porphobilinogen => Hydroxymethylbilane. Reaction R00084 (125665713, 125681187), as in step 5 of module M00121.
(5) Hydroxymethylbilane => Uroporphyrinogen III. Reaction R03165 (125657765), as in step 6 of module M00121.
(6) Uroporphyrinogen III => Coproporphyrinogen III. Reaction R03197. No gene is listed for this step.
(7) Coproporphyrinogen III => Coproporphyrin III. Coproporphyrinogen III + 3 Oxygen <=> Coproporphyrin III + 3 Hydrogen peroxide (R04178, EC 1.3.3.15). Catalysed by protoporphyrinogen/coproporphyrinogen III oxidase: 125659196.
(8) Coproporphyrin III => Fe-coproporphyrin III. Fe-coproporphyrin III + 2 H+ <=> Coproporphyrin III + Fe2+ (R11329, EC 4.99.1.9). Catalysed by protoporphyrin/coproporphyrin ferrochelatase: 125662127.
(9) Fe-coproporphyrin III => Heme. Reaction R11522. No gene is listed for this step.

[Further reactions]
* Cob(II)yrinate a,c diamide => Adenosyl cobyrinate a,c diamide. 2 ATP + 2 Cob(II)yrinate a,c diamide + [Reduced NADPH---hemoprotein reductase] <=> 2 Triphosphate + 2 Adenosyl cobyrinate a,c diamide + [Oxidized NADPH---hemoprotein reductase] (R12184, EC 2.5.1.17). Catalysed by cob(I)alamin adenosyltransferase: 125681794.
* Glycine => 5-Aminolevulinate. Succinyl-CoA + Glycine <=> 5-Aminolevulinate + CoA + CO2 (R00830, EC 2.3.1.37). Catalysed by 5-aminolevulinate synthase: 125655625.
* Cob(I)yrinate a,c diamide => Adenosyl cobyrinate a,c diamide. Cob(I)yrinate a,c diamide + ATP <=> Adenosyl cobyrinate a,c diamide + Triphosphate (R05220, EC 2.5.1.17). Catalysed by cob(I)alamin adenosyltransferase: 125681794.
* Chlorophyll a => Chlorophyllide. Chlorophyll a + H2O <=> Chlorophyllide + Phytol (R05618, EC 3.1.1.14). Catalysed by chlorophyllase: 125663743.
* Chlorophyll b => Chlorophyllide b. Chlorophyll b + H2O <=> Chlorophyllide b + Phytol (R09068, EC 3.1.1.14). Catalysed by chlorophyllase: 125663743.
* Fe2+ => Fe3+. Oxygen + 4 Fe2+ + 4 H+ <=> 4 Fe3+ + 2 H2O (R00078, EC 1.16.3.1). Catalysed by ferritin heavy chain: 125660464, 125660465, 125671780, 125674004; frataxin: 125652605.
* Biliverdin => Bilirubin. Bilirubin + NAD+ <=> Biliverdin + NADH + H+ (R02391, EC 1.3.1.24). Catalysed by biliverdin reductase: 125677472.
* Bilirubin => Bilirubin beta-diglucuronide. 2 UDP-glucuronate + Bilirubin <=> 2 UDP + Bilirubin beta-diglucuronide (R02389, EC 2.4.1.17). Catalysed by glucuronosyltransferase: 125647018, 125683857, 125683858.
* Bilirubin beta-diglucuronide => D-Urobilinogen. Bilirubin beta-diglucuronide + 2 H2O + 3 Reduced acceptor <=> D-Urobilinogen + 2 D-Glucuronate + 3 Acceptor (R04979, EC 3.2.1.31). Catalysed by beta-glucuronidase: 125662619.
* Biliverdin => Bilirubin. Bilirubin + NADP+ <=> Biliverdin + NADPH + H+ (R02393, EC 1.3.1.24). Catalysed by biliverdin reductase: 125677472.
* Heme => Cytochrome c. Cytochrome c <=> Apocytochrome c + Heme (R02480, EC 4.4.1.17). Catalysed by cytochrome c heme-lyase: 125669674.
* Heme => Heme O. Heme + H2O + trans,trans-Farnesyl diphosphate <=> Heme O + Diphosphate (R07411, EC 2.5.1.141). Catalysed by heme o synthase: 125669874.
* Heme O => Heme A. Heme O + H2O + 2 Acceptor <=> Heme A + 2 Reduced acceptor (R07412, EC 1.17.99.9). Catalysed by heme a synthase: 125659014.
* Cob(I)alamin => Cobamide coenzyme. ATP + Cob(I)alamin <=> Triphosphate + Cobamide coenzyme (R01492, EC 2.5.1.17). Catalysed by cob(I)alamin adenosyltransferase: 125681794.
* Cobinamide => Adenosyl cobinamide. ATP + Cobinamide <=> Triphosphate + Adenosyl cobinamide (R07268, EC 2.5.1.17). Catalysed by cob(I)alamin adenosyltransferase: 125681794.
